GMP biosynthesis in Urocynchramus pylzowi

Class: Purine metabolism. Proteins placed by automatic annotation (unreviewed entries).

Sub-pathway: GMP from XMP (L-Gln route)
Step 1 of 1: GMP synthase (glutamine-hydrolyzing) (EC 6.3.5.2). Genes: Gmps (UROPYL_R10220, A0A7K5SXV0)
  XMP + L-glutamine + ATP + H2O = GMP + L-glutamate + AMP + diphosphate + 2 H(+) [RHEA:11680]
